Glycerol degradation via glycerol kinase pathway in Staphylococcus massiliensis S46

Class: Polyol metabolism. Proteins placed by automatic annotation (unreviewed entries).

Sub-pathway: sn-glycerol 3-phosphate from glycerol
Step 1 of 1: glycerol kinase (EC 2.7.1.30). Genes: glpK (C273_00825, K9B9T9)
  glycerol + ATP = sn-glycerol 3-phosphate + ADP + H(+) [RHEA:21644]

Sub-pathway: glycerone phosphate from sn-glycerol 3-phosphate (anaerobic route)
Step 1 of 1: glycerol-3-phosphate dehydrogenase (EC 1.1.5.3). Genes: C273_00830 (K9AWP0)
  a quinone + sn-glycerol 3-phosphate = dihydroxyacetone phosphate + a quinol [RHEA:18977]
